Organism: Anthoceros agrestis
Source: MapMan bin assignment (PLAZA 5.0)

Genes assigned to this bin (1):
- AagrBONN_evm.TU.Sc2ySwM_117.1384

MapMan bin: Cellular respiration > glycolysis > methylglyoxal degradation > lactoyl-glutathione lyase (GLX1)
Identifier: 2.1.2.1
Parent bin: Cellular respiration > glycolysis > methylglyoxal degradation
